Methylglyoxal Metabolism in Methyloligella halotolerans VKM B 2706
Subsystem of EMBL GEMs Methyloligella halotolerans VKM B 2706, a genome-scale metabolic model of Methyloligella halotolerans VKM B 2706. It holds 4 reactions and 5 genes.
The model file names no subsystems; reactions are grouped by the subsystem or pathway that their identifiers have in BiGG, VMH, KEGG or MetaCyc, so a group may be only a fragment of its pathway.

1. Methylglyoxal synthase (MGSA), EC 4.2.3.3
   Dihydroxyacetone phosphate -> Methylglyoxal + Phosphate  (cytosol)
   Genes: WP_069094000.1 (can also be spontaneous)

2. Aldose reductase (methylglyoxal) (ALR2), EC 1.1.1.-
   H+ + Methylglyoxal + NADPH -> Acetol + NADP+  (cytosol)
   Genes: WP_069093671.1

3. Lactoylglutathione lyase (LGTHL), EC 4.4.1.5
   Reduced glutathione + Methylglyoxal -> (R)-S-Lactoylglutathione  (cytosol)
   Genes: WP_069093820.1

4. Hydroxyacylglutathione hydrolase (GLYOX), EC 3.1.2.6
   H2O + (R)-S-Lactoylglutathione -> Reduced glutathione + H+ + D-Lactate  (cytosol)
   Genes: WP_069094420.1 or WP_069095298.1

Genes: WP_069093671.1, WP_069094420.1, WP_069095298.1, WP_069093820.1, WP_069094000.1